Pathway: Homologous recombination - Dermatophagoides farinae (American house dust mite)
KEGG pathway dfr03440
Organism: Dermatophagoides farinae (American house dust mite) (Eukaryotes > Animals > other Arthropods > Chelicerates)
Projected from a reference pathway through KEGG orthologs, so not all of it need apply to this organism.
Only part of this genome's gene assignments is listed here.
Class: Genetic Information Processing > Replication and repair

Interactions and regulation (reference wiring, genes placed by orthology):
  rad50 binds 124494941 [MRE11].

Genes:
  PNPase (124495100): polyribonucleotide nucleotidyltransferase 1, mitochondrial-like isoform X1 [K00962; EC 2.7.7.8]
  Cdk1 (124496701): cyclin-dependent kinase 1-like [K02087; EC 2.7.11.22, 2.7.11.23]
  124498482: DNA replication licensing factor mcm5-A-like [K02209; EC 5.6.2.3]
  Mcm7 (124492828): DNA replication licensing factor mcm7-B-like [K02210; EC 5.6.2.3]
  124495362: DNA replication licensing factor MCM4-like [K02212; EC 5.6.2.3]
  grp (124489978): serine/threonine-protein kinase Chk1-like [K02216; EC 2.7.11.1]
  124493819: serine/threonine-protein kinase chk-1-like [K02216; EC 2.7.11.1]
  PolD1 (124490598): DNA polymerase delta catalytic subunit-like [K02327; EC 2.7.7.7]
  PolD2 (124495537): DNA polymerase delta subunit 2 [K02328]
  Mcm2 (124494070): DNA replication licensing factor mcm2-like [K02540; EC 5.6.2.3]
  Mcm3 (124490574): DNA replication licensing factor MCM3-like [K02541; EC 5.6.2.3]
  Mcm6 (124495435): DNA replication licensing factor MCM6-like [K02542; EC 5.6.2.3]
  Rad1 (124498209): uncharacterized protein LOC124498209 [K02830; EC 3.1.11.2]
  124490975: single-stranded DNA-binding protein, mitochondrial [K03111]
  124490986: single-stranded DNA-binding protein, mitochondrial [K03111]
  Top3alpha (124496543): DNA topoisomerase 3-alpha-like [K03165; EC 5.6.2.1]
  Top3beta (124497614): DNA topoisomerase 3-beta-1-like isoform X1 [K03165; EC 5.6.2.1]
  spn-A (124494825): DNA repair protein RAD51 homolog A-like [K04482]
  124495824: uncharacterized protein LOC124495824 [K06640; EC 2.7.11.1]
  Rad17 (124491982): cell cycle checkpoint protein [K06662]
  124499323: replication protein A 70 kDa DNA-binding subunit [K07466]
  124497045: DNA mismatch repair protein Mlh1-like isoform X1 [K08734]
  Msh6 (124492995): DNA mismatch repair protein MSH6 [K08737]
  mus81 (124492566): crossover junction endonuclease MUS81 [K08991; EC 3.1.22.-]
  124490634: ubiquitin-conjugating enzyme E2 N [K10580; EC 2.3.2.23]
  124496222: uncharacterized protein LOC124496222 [K10667; EC 2.3.2.27]
  124496658: uncharacterized protein LOC124496658 isoform X1 [K10667; EC 2.3.2.27]
  MCPH1 (124493733): BRCA1-associated RING domain protein 1 [K10683]
  Uev1A (124494724): ubiquitin-conjugating enzyme E2 variant [K10704]
  124491449: uncharacterized protein LOC124491449 [K10728]
  RecQ4 (124499002): ATP-dependent DNA helicase Q4-like [K10730; EC 5.6.2.4]
  124490393: replication protein A 32 kDa subunit [K10739]
  124500046: replication protein A 32 kDa subunit-B isoform X1 [K10739]
  142597576: replication protein A 32 kDa subunit-like [K10739]
  124496545: LOW QUALITY PROTEIN: DNA replication ATP-dependent helicase/nuclease DNA2-like [K10742; EC 5.6.2.3, 3.1.-.-]
  124496872: LOW QUALITY PROTEIN: DNA replication ATP-dependent helicase/nuclease DNA2-like [K10742; EC 5.6.2.3, 3.1.-.-]
  tos (124500034): exonuclease tos [K10746; EC 3.1.-.-]
  124496173: DNA ligase 1-like [K10747; EC 6.5.1.1, 6.5.1.6, 6.5.1.7]
  124494941: double-strand break repair protein MRE11 [K10865]
  rad50 (124499634): DNA repair protein rad50 [K10866; EC 3.6.-.-]
  124493902: RAD51-like protein 2 [K10870]
  124497198: RAD51-like protein 3 [K10871]
  124489779: DNA repair and recombination protein RAD54 and RAD54-like protein [K10875; EC 5.6.2.-]
  Sem1 (124498099): 26S proteasome complex subunit SEM1-like [K10881]
  124494683: Bloom syndrome protein homolog [K10901; EC 5.6.2.4]
  RecQ5 (124490291): ATP-dependent DNA helicase Q5-like [K10902; EC 5.6.2.4]
  124489994: uncharacterized protein LOC124489994 isoform X1 [K10994; EC 3.1.11.2]
  Rtel1 (124497298): LOW QUALITY PROTEIN: Fanconi anemia group J protein-like [K11136; EC 5.6.2.3]
  124492367: histone H2A-like [K11251]
  pds5 (124495527): sister chromatid cohesion protein PDS5 [K11267]
  124492535: ATP-dependent DNA helicase PIF1-like [K15255; EC 5.6.2.3]
  124493375: tumor suppressor p53-binding protein 1 [K20915]
  124496092: E3 SUMO-protein ligase NSE2 [K22756; EC 2.3.2.-]
  124498539: fidgetin-like protein 1 [K22766; EC 5.6.2.-]
  SMC5 (124499223): structural maintenance of chromosomes protein 5 [K22803]
  SMC6 (124498764): structural maintenance of chromosomes protein 6 [K22804]
  124492669: uncharacterized protein LOC124492669 [K22817; EC 2.3.2.27]
  MAGE (124494530): non-structural maintenance of chromosomes element 3 [K22823]
